One subsystem of KBase model GCF_000013705.1, a genome-scale metabolic model of Methylobacillus flagellatus KT: 6 reactions and 9 genes.
The model file names no subsystems; reactions are grouped by the subsystem or pathway that their identifiers have in BiGG, VMH, KEGG or MetaCyc, so a group may be only a fragment of its pathway.

1. hydrogen-peroxide:hydrogen-peroxide oxidoreductase, EC 1.11.1.21, 1.11.1.6
   2 H2O2 → 2 H2O + O2  (cytosol)
   Genes: MFLA_RS13110 and MFLA_RS12135
   KEGG R00009

2. 4-hydroxy-2-oxoglutarate glyoxylate-lyase (pyruvate-forming), EC 4.1.3.16, 4.1.3.42
   4-Hydroxy-2-oxoglutarate ⇌ Pyruvate + Glyoxalate  (cytosol)
   Genes: MFLA_RS03890
   KEGG R00470

3. aldehyde dehydrogenase (glyoxylate, NAD)
   H2O + NAD + Glyoxalate ⇌ NADH + 2 H+ + Oxalate  (cytosol)
   Genes: MFLA_RS10185

4. 10-Formyltetrahydrofolate amidohydrolase, EC 3.5.1.10
   H2O + 10-Formyltetrahydrofolate → Formate + H+ + Tetrahydrofolate  (cytosol)
   Genes: MFLA_RS12425
   KEGG R00944

5. Formate:NAD+ oxidoreductase, EC 1.17.1.9, 1.2.1.2
   NAD + Formate → NADH + CO2  (cytosol)
   Genes: MFLA_RS01740 or MFLA_RS02885 or MFLA_RS03685
   KEGG R00519

6. 2-Phosphoglycolate phosphohydrolase, EC 3.1.3.18
   H2O + 2-Phosphoglycolate → Phosphate + Glycolate  (cytosol)
   Genes: MFLA_RS07870
   KEGG R01334

Genes: MFLA_RS10185, MFLA_RS13110, MFLA_RS12135, MFLA_RS03890, MFLA_RS12425, MFLA_RS01740, MFLA_RS02885, MFLA_RS03685, MFLA_RS07870

Subsystem: Glyoxylate and dicarboxylate metabolism